Triacylglycerol biosynthesis in Saccharopolyspora hordei

Class: Glycerolipid metabolism. Proteins placed by automatic annotation (unreviewed entries).

Member: diacylglycerol O-acyltransferase (EC 2.3.1.20). Genes: HNR68_001490 (A0A853AQ76)
  an acyl-CoA + a 1,2-diacyl-sn-glycerol = a triacyl-sn-glycerol + CoA [RHEA:10868]
